Organism: Pteruthius melanotis. Proteins placed by automatic annotation (unreviewed entries).

Sub-pathway: AMP from 3',5'-cyclic AMP
Step 1 of 1: 3',5'-cyclic-AMP phosphodiesterase (EC 3.1.4.53). Genes: Pde4d_0 (PTEMEL_R07125, A0A852MNR0), Pde8b (PTEMEL_R05511, A0A852N478), Pde4b (PTEMEL_R11677, A0A852N844), Pde4d_1 (PTEMEL_R12926, A0A852NCJ4)
  3',5'-cyclic AMP + H2O = AMP + H(+) [RHEA:25277]

Pathway: 3',5'-cyclic AMP degradation (purine metabolism) in Pteruthius melanotis.
